Lysine biosynthesis - Anaerohalosphaera lusitana
KEGG pathway alus00300
Organism: Anaerohalosphaera lusitana (Prokaryotes > Bacteria > Planctomycetota > Anaerohalosphaera)
The steps and any description are KEGG's general ones. This genome's genes are matched to them by orthology.
Class: Metabolism > Amino acid metabolism

[Lysine biosynthesis, DAP aminotransferase pathway, aspartate => lysine (module M00527, complete in this genome)]
1) L-Aspartate => 4-Phospho-L-aspartate. ATP + L-Aspartate <=> ADP + 4-Phospho-L-aspartate (R00480, EC 2.7.2.4). Catalysed by aspartate kinase: lysC (STSP2_01831).
2) 4-Phospho-L-aspartate => L-Aspartate 4-semialdehyde. L-Aspartate 4-semialdehyde + Orthophosphate + NADP+ <=> 4-Phospho-L-aspartate + NADPH + H+ (R02291, EC 1.2.1.11). Catalysed by aspartate-semialdehyde dehydrogenase: asd (STSP2_03399).
3) L-Aspartate 4-semialdehyde => (2S,4S)-4-Hydroxy-2,3,4,5-tetrahydrodipicolinate. L-Aspartate 4-semialdehyde + Pyruvate <=> (2S,4S)-4-Hydroxy-2,3,4,5-tetrahydrodipicolinate + H2O (R10147, EC 4.3.3.7). Catalysed by 4-hydroxy-tetrahydrodipicolinate synthase: dapA (STSP2_02953).
4) (2S,4S)-4-Hydroxy-2,3,4,5-tetrahydrodipicolinate => 2,3,4,5-Tetrahydrodipicolinate. 2,3,4,5-Tetrahydrodipicolinate + NAD+ + H2O <=> (2S,4S)-4-Hydroxy-2,3,4,5-tetrahydrodipicolinate + NADH + H+ (R04198, EC 1.17.1.8). Catalysed by 4-hydroxy-tetrahydrodipicolinate reductase: dapB (STSP2_02748). Alternatively: 2,3,4,5-Tetrahydrodipicolinate + NADP+ + H2O <=> (2S,4S)-4-Hydroxy-2,3,4,5-tetrahydrodipicolinate + NADPH + H+ (R04199, EC 1.17.1.8). Catalysed by 4-hydroxy-tetrahydrodipicolinate reductase: dapB.
5) 2,3,4,5-Tetrahydrodipicolinate <=> LL-2,6-Diaminoheptanedioate. LL-2,6-Diaminoheptanedioate + 2-Oxoglutarate <=> 2,3,4,5-Tetrahydrodipicolinate + L-Glutamate + H2O (R07613, EC 2.6.1.83). Catalysed by LL-diaminopimelate aminotransferase: dapL (STSP2_02190).
6) LL-2,6-Diaminoheptanedioate <=> meso-2,6-Diaminoheptanedioate (R02735, EC 5.1.1.7). Catalysed by diaminopimelate epimerase: dapF (STSP2_01570).
7) meso-2,6-Diaminoheptanedioate => L-Lysine. meso-2,6-Diaminoheptanedioate <=> L-Lysine + CO2 (R00451, EC 4.1.1.20). Catalysed by diaminopimelate decarboxylase: lysA (STSP2_00686).

[Lysine biosynthesis, succinyl-DAP pathway, aspartate => lysine (module M00016, partly present)]
1) L-Aspartate => 4-Phospho-L-aspartate. Reaction R00480 (lysC), as in step 1 of module M00527.
2) 4-Phospho-L-aspartate => L-Aspartate 4-semialdehyde. Reaction R02291 (asd), as in step 2 of module M00527.
3) L-Aspartate 4-semialdehyde => (2S,4S)-4-Hydroxy-2,3,4,5-tetrahydrodipicolinate. Reaction R10147 (dapA), as in step 3 of module M00527.
4) (2S,4S)-4-Hydroxy-2,3,4,5-tetrahydrodipicolinate => 2,3,4,5-Tetrahydrodipicolinate. Reaction R04198 (dapB), as in step 4 of module M00527. Alternatively: Reaction R04199 (dapB), as in step 4 of module M00527.
5) 2,3,4,5-Tetrahydrodipicolinate => N-Succinyl-2-L-amino-6-oxoheptanedioate. Reaction R04365. No gene is listed for this step.
6) N-Succinyl-2-L-amino-6-oxoheptanedioate <=> N-Succinyl-LL-2,6-diaminoheptanedioate. N-Succinyl-LL-2,6-diaminoheptanedioate + 2-Oxoglutarate <=> N-Succinyl-2-L-amino-6-oxoheptanedioate + L-Glutamate (R04475, EC 2.6.1.17). Catalysed by acetylornithine/N-succinyldiaminopimelate aminotransferase: argD (STSP2_03415).
7) N-Succinyl-LL-2,6-diaminoheptanedioate => LL-2,6-Diaminoheptanedioate. N-Succinyl-LL-2,6-diaminoheptanedioate + H2O <=> Succinate + LL-2,6-Diaminoheptanedioate (R02734, EC 3.5.1.18). Catalysed by succinyl-diaminopimelate desuccinylase: dapE (STSP2_00705).
8) LL-2,6-Diaminoheptanedioate <=> meso-2,6-Diaminoheptanedioate. Reaction R02735 (dapF), as in step 6 of module M00527.
9) meso-2,6-Diaminoheptanedioate => L-Lysine. Reaction R00451 (lysA), as in step 7 of module M00527.

[Further reactions]
- meso-2,6-Diaminoheptanedioate => UDP-N-acetylmuramoyl-L-alanyl-gamma-D-glutamyl-meso-2,6-diaminopimelate. ATP + UDP-N-acetylmuramoyl-L-alanyl-D-glutamate + meso-2,6-Diaminoheptanedioate <=> ADP + Orthophosphate + UDP-N-acetylmuramoyl-L-alanyl-gamma-D-glutamyl-meso-2,6-diaminopimelate (R02788, EC 6.3.2.13). Catalysed by UDP-N-acetylmuramoyl-L-alanyl-D-glutamate--2,6-diaminopimelate ligase: murE (STSP2_00834).
- UDP-N-acetylmuramoyl-L-alanyl-gamma-D-glutamyl-meso-2,6-diaminopimelate => UDP-N-acetylmuramoyl-L-alanyl-D-glutamyl-6-carboxy-L-lysyl-D-alanyl-D-alanine. ATP + UDP-N-acetylmuramoyl-L-alanyl-gamma-D-glutamyl-meso-2,6-diaminopimelate + D-Alanyl-D-alanine <=> ADP + Orthophosphate + UDP-N-acetylmuramoyl-L-alanyl-D-glutamyl-6-carboxy-L-lysyl-D-alanyl-D-alanine (R04617, EC 6.3.2.10). Catalysed by UDP-N-acetylmuramoyl-tripeptide--D-alanyl-D-alanine ligase: murF (STSP2_00837).
- L-Homoserine <=> L-Aspartate 4-semialdehyde. L-Homoserine + NAD+ <=> L-Aspartate 4-semialdehyde + NADH + H+ (R01773, EC 1.1.1.3). Catalysed by homoserine dehydrogenase: hom (STSP2_02487).
- L-Homoserine <=> L-Aspartate 4-semialdehyde. L-Homoserine + NADP+ <=> L-Aspartate 4-semialdehyde + NADPH + H+ (R01775, EC 1.1.1.3). Catalysed by homoserine dehydrogenase: hom.

[Modules complete in this genome]
- Lysine biosynthesis, DAP aminotransferase pathway, aspartate => lysine (M00527)
